Organism: Cloacibacterium normanense NRS-1, genome GCF_003860565.1 (Bacteroidota); 7 of 11 orthologous groups of one pathway present.

- Cdd, Cytidine deaminase (COG0295; EC 3.5.4.5): EB819_RS04265 (WP_069798332.1, 159 aa)
  (1) cytidine + H2O + H(+) = uridine + NH4(+). (2) 2'-deoxycytidine + H2O + H(+) = 2'-deoxyuridine + NH4(+)
- Upp, Uracil phosphoribosyltransferase (COG0035; EC 2.4.2.9): EB819_RS00830 (WP_069799638.1, 216 aa)
  UMP + diphosphate = 5-phospho-alpha-D-ribose 1-diphosphate + uracil
- Udk, Uridine kinase (COG0572; EC 2.7.1.48): EB819_RS04970 (WP_069798997.1, 205 aa)
  (1) uridine + ATP = UMP + ADP + H(+). (2) cytidine + ATP = CMP + ADP + H(+)
- NrdB, Ribonucleotide reductase beta subunit (COG0208; EC 1.17.4.1): EB819_RS08660 (WP_069798899.1, 324 aa)
  a 2'-deoxyribonucleoside 5'-diphosphate + [thioredoxin]-disulfide + H2O = a ribonucleoside 5'-diphosphate + [thioredoxin]-dithiol
- NrdA, Ribonucleotide reductase alpha subunit (COG0209; EC 1.17.4.1): EB819_RS05575 (WP_069799217.1, 846 aa), EB819_RS08650 (WP_069798903.1, 552 aa)
  a 2'-deoxyribonucleoside 5'-diphosphate + [thioredoxin]-disulfide + H2O = a ribonucleoside 5'-diphosphate + [thioredoxin]-dithiol
- Tdk, Thymidine kinase (COG1435; EC 2.7.1.21): EB819_RS11200 (WP_069799881.1, 194 aa)
  thymidine + ATP = dTMP + ADP + H(+)
- Udp, Uridine phosphorylase (COG2820; EC 2.4.2.3): EB819_RS05205 (WP_069797520.1, 284 aa)
  uridine + phosphate = alpha-D-ribose 1-phosphate + uracil
Not found in this genome: SsnA (COG0402), PyrR (COG2065), DeoA (COG0213), URH1 (COG1957)

Pathway or system: Pyrimidine salvage.
